A KEGG organism pathway
Organism: Amycolatopsis mongoliensis (Prokaryotes > Bacteria > Actinomycetota > Amycolatopsis)
The steps and any description are KEGG's general ones. This genome's genes are matched to them by orthology.

Reaction sequence 1 (genes listed for only part of it)
(1) Sulfur-carrier protein => Adenylyl-[sulfur-carrier protein]. Reaction R07459. No gene is listed for this step.
(2) Adenylyl-[sulfur-carrier protein] => Thiocarboxy-[sulfur-carrier protein]. Reaction R07461. No gene is listed for this step.
(3) New starting compound: Glycine => Iminoglycine. Glycine + Oxygen <=> Iminoglycine + Hydrogen peroxide (R07463, EC 1.4.3.19). Catalysed by glycine oxidase: thiO (QRX60_15775).
(4) 1-Deoxy-D-xylulose 5-phosphate + Iminoglycine + Thiocarboxy-[sulfur-carrier protein] => 2-[(2R,5Z)-2-Carboxy-4-methylthiazol-5(2H)-ylidene]ethyl phosphate. 1-Deoxy-D-xylulose 5-phosphate + Iminoglycine + Thiocarboxy-[sulfur-carrier protein] <=> 2-[(2R,5Z)-2-Carboxy-4-methylthiazol-5(2H)-ylidene]ethyl phosphate + Sulfur-carrier protein + 2 H2O (R10247, EC 2.8.1.10). Catalysed by thiazole synthase: QRX60_15785, QRX60_50950.
(5) 2-[(2R,5Z)-2-Carboxy-4-methylthiazol-5(2H)-ylidene]ethyl phosphate => 2-(2-Carboxy-4-methylthiazol-5-yl)ethyl phosphate. Reaction R09977. No gene is listed for this step.
(6) New starting compound: Aminoimidazole ribotide => 4-Amino-2-methyl-5-(phosphooxymethyl)pyrimidine. Aminoimidazole ribotide + S-Adenosyl-L-methionine <=> 4-Amino-2-methyl-5-(phosphooxymethyl)pyrimidine + 5'-Deoxyadenosine + L-Methionine + Formate + CO (R03472, EC 4.1.99.17). Catalysed by phosphomethylpyrimidine synthase: thiC (QRX60_15830).
(7) 4-Amino-2-methyl-5-(phosphooxymethyl)pyrimidine => 4-Amino-5-hydroxymethyl-2-methylpyrimidine diphosphate. ATP + 4-Amino-2-methyl-5-(phosphooxymethyl)pyrimidine <=> ADP + 4-Amino-5-hydroxymethyl-2-methylpyrimidine diphosphate (R04509, EC 2.7.4.7). Catalysed by hydroxymethylpyrimidine/phosphomethylpyrimidine kinase: thiD (QRX60_15805), thiD (QRX60_15825).
(8) 4-Amino-5-hydroxymethyl-2-methylpyrimidine diphosphate + 2-(2-Carboxy-4-methylthiazol-5-yl)ethyl phosphate => Thiamin monophosphate. 4-Amino-5-hydroxymethyl-2-methylpyrimidine diphosphate + 2-(2-Carboxy-4-methylthiazol-5-yl)ethyl phosphate <=> Thiamin monophosphate + Diphosphate + CO2 (R10712, EC 2.5.1.3). Catalysed by thiamine-phosphate pyrophosphorylase: thiE (QRX60_15770).
(9) Thiamin monophosphate => Thiamin diphosphate. ATP + Thiamin monophosphate <=> ADP + Thiamin diphosphate (R00617, EC 2.7.4.16). Catalysed by thiamine-monophosphate kinase: QRX60_01960, QRX60_50495.

Reaction sequence 2 (genes listed for only part of it)
(1) 5-(2-Hydroxyethyl)-4-methylthiazole => 4-Methyl-5-(2-phosphooxyethyl)thiazole. Reaction R04448. No gene is listed for this step.
(2) New starting compound: 4-Amino-5-hydroxymethyl-2-methylpyrimidine => 4-Amino-2-methyl-5-(phosphooxymethyl)pyrimidine. ATP + 4-Amino-5-hydroxymethyl-2-methylpyrimidine <=> ADP + 4-Amino-2-methyl-5-(phosphooxymethyl)pyrimidine (R03471, EC 2.7.1.49). Catalysed by hydroxymethylpyrimidine/phosphomethylpyrimidine kinase: thiD.
(3) 4-Amino-2-methyl-5-(phosphooxymethyl)pyrimidine => 4-Amino-5-hydroxymethyl-2-methylpyrimidine diphosphate. Reaction R04509 (thiD), as in step 7 of reaction sequence 1.
(4) 4-Amino-5-hydroxymethyl-2-methylpyrimidine diphosphate + 4-Methyl-5-(2-phosphooxyethyl)thiazole => Thiamin monophosphate. 4-Amino-5-hydroxymethyl-2-methylpyrimidine diphosphate + 4-Methyl-5-(2-phosphooxyethyl)thiazole <=> Diphosphate + Thiamin monophosphate (R03223, EC 2.5.1.3). Catalysed by thiamine-phosphate pyrophosphorylase: thiE.

Further reactions
- Thiamin monophosphate => Thiamine. Thiamin monophosphate + H2O <=> Thiamine + Orthophosphate (R02135, EC 3.1.3.1, 3.1.3.100). Catalysed by alkaline phosphatase: phoA (QRX60_27740); ribosome biogenesis GTPase / thiamine phosphate phosphatase: rsgA (QRX60_19555).
- Thiamin diphosphate => Thiamin monophosphate. Thiamin diphosphate + H2O <=> Thiamin monophosphate + Orthophosphate (R00615, EC 3.6.1.-). Catalysed by ribosome biogenesis GTPase / thiamine phosphate phosphatase: rsgA.
- Thiamin diphosphate => Thiamin triphosphate. Thiamin diphosphate + ADP <=> Thiamin triphosphate + AMP (R11319, EC 2.7.4.3). Catalysed by adenylate kinase: QRX60_07825.
- D-Glyceraldehyde 3-phosphate + Pyruvate => 1-Deoxy-D-xylulose 5-phosphate. Pyruvate + D-Glyceraldehyde 3-phosphate <=> 1-Deoxy-D-xylulose 5-phosphate + CO2 (R05636, EC 2.2.1.7). Catalysed by 1-deoxy-D-xylulose-5-phosphate synthase: dxs (QRX60_26885).
- [Enzyme]-cysteine + L-Cysteine => [Enzyme]-S-sulfanylcysteine. [Enzyme]-cysteine + L-Cysteine <=> [Enzyme]-S-sulfanylcysteine + L-Alanine (R07460, EC 2.8.1.7). Catalysed by cysteine desulfurase: QRX60_02370.

This pathway is Thiamine metabolism - Amycolatopsis mongoliensis.
KEGG pathway amog00730
Class: Metabolism > Metabolism of cofactors and vitamins
